L-lysine biosynthesis via DAP pathway in Geotrichum candidum

Class: Amino-acid biosynthesis. Proteins placed by automatic annotation (unreviewed entries).

Sub-pathway: (S)-tetrahydrodipicolinate from L-aspartate
Step 2 of 4: aspartate-semialdehyde dehydrogenase (EC 1.2.1.11). Genes: BN980_GECA07s02991g (A0A0J9XBW1)
  L-aspartate 4-semialdehyde + phosphate + NADP(+) = 4-phospho-L-aspartate + NADPH + H(+) [RHEA:24284]
